SRA1: predicted functional interactions
Reactome functional interaction network. Organism: Homo sapiens.

SRA1 has a predicted functional interaction (classifier score) with CREB1 (0.91), DHX9 (0.91), DMTF1 (0.91), GAPDH (0.91), HNRNPAB (0.91), HNRNPD (0.91), ILF3 (0.91), POTEF (0.91), UBE2Z (0.91).